16bestgem Pythium ultimum, a genome-scale metabolic model of Globisporangium ultimum: subsystems with one or two reactions (part 6 of 9)

- (R)-pantothenate + ATP -> H+ + (R)-4'-phosphopantothenate + ADP in the cytosol. ATP:pantothenate 4'-phosphotransferase, encoded by (PYU1_T003195 and PYU1_T007541) or (PYU1_T002465) or (PYU1_T003195) or (PYU1_T007541).
Subsystem: superpathway of coenzyme A biosynthesis III (mammals)

- phosphoenolpyruvate + hydrogencarbonate -> phosphate + oxaloacetate in the cytosol. phosphoenolpyruvate carboxylase, encoded by PYU1_T014610.
- pyruvate + hydrogencarbonate + ATP -> H+ + oxaloacetate + ADP + phosphate in the cytosol. Pyruvate:carbon-dioxide ligase (ADP-forming), encoded by PYU1_T013077.
Subsystem: Methanobacterium thermoautotrophicum biosynthetic metabolism

- phosphoenolpyruvate + hydrogencarbonate -> phosphate + oxaloacetate in the cytosol. phosphoenolpyruvate carboxylase, encoded by PYU1_T014610.
- hydrogencarbonate + H+ <-> CO2 + H2O in the cytosol. Carbonic acid hydro-lyase, encoded by (PYU1_T002452) or (PYU1_T010843) or (PYU1_T004281 and PYU1_T004287 and PYU1_T004286) or (PYU1_T001804) or (PYU1_T005159 and PYU1_T002865 and PYU1_T005160 and PYU1_T011779) or (PYU1_T005159 and PYU1_T005160) or (PYU1_T004286) or (PYU1_T002865 and PYU1_T011779) or (PYU1_T004281 and PYU1_T004287).
Subsystem: CO2 fixation into oxaloacetate (anaplerotic)

- α-D-glucose 6-phosphate <-> β-D-fructofuranose 6-phosphate in the cytosol. beta-D-Glucose 6-phosphate ketol-isomerase, encoded by (PYU1_T005904) or (PYU1_T002703) or (PYU1_T011618).
Subsystem: D-sorbitol biosynthesis I

- α-D-glucose 6-phosphate <-> β-D-fructofuranose 6-phosphate in the cytosol. beta-D-Glucose 6-phosphate ketol-isomerase, encoded by (PYU1_T005904) or (PYU1_T002703) or (PYU1_T011618).
Subsystem: sucrose biosynthesis III

- 3-phospho-D-glycerate + NAD+ <-> H+ + 3-phosphooxypyruvate + NADH in the cytosol. 3-Phospho-D-glycerate:NAD+ 2-oxidoreductase, encoded by (PYU1_T005898 and PYU1_T000399 and PYU1_T000401) or (PYU1_T012770) or (PYU1_T005898 and PYU1_T013766 and PYU1_T000399 and PYU1_T002902 and PYU1_T000401) or (PYU1_T000399 and PYU1_T000401) or (PYU1_T002902) or (PYU1_T013766).
- O-phospho-L-serine + 2-oxoglutarate <-> L-glutamate + 3-phosphooxypyruvate in the cytosol. 3-Phosphoserine:2-oxoglutarate aminotransferase, encoded by (PYU1_T012770) or (PYU1_T014611).
Subsystem: L-cysteine biosynthesis IX (Trichomonas vaginalis)

- a CDP-diacylglycerol + sn-glycerol 3-phosphate -> CMP + a phosphatidylglycerophosphate + H+ in the cytosol. 3-phosphatidyl-1'-glycerol-3'-phosphate synthase, encoded by PYU1_T012005.
- a phosphatidylglycerophosphate + H2O -> a phosphatidylglycerol + phosphate in the cytosol. phosphatidylglycerophosphatase, encoded by (PYU1_T007768) or (PYU1_T001562) or (PYU1_T000799) or (PYU1_T003477) or (PYU1_T013649).
Subsystem: phosphatidylglycerol biosynthesis II (non-plastidic)

- a CDP-diacylglycerol + sn-glycerol 3-phosphate -> CMP + a phosphatidylglycerophosphate + H+ in the cytosol. 3-phosphatidyl-1'-glycerol-3'-phosphate synthase, encoded by PYU1_T012005.
- a phosphatidylglycerophosphate + H2O -> a phosphatidylglycerol + phosphate in the cytosol. phosphatidylglycerophosphatase, encoded by (PYU1_T007768) or (PYU1_T001562) or (PYU1_T000799) or (PYU1_T003477) or (PYU1_T013649).
Subsystem: phosphatidylglycerol biosynthesis I (plastidic)

- phosphate + acetyl-CoA <-> acetyl phosphate + CoA in the cytosol. Acetyl-CoA:orthophosphate acetyltransferase, encoded by (PYU1_T001713) or (PYU1_T000467).
Subsystem: sulfolactate degradation II

- phosphate + acetyl-CoA <-> acetyl phosphate + CoA in the cytosol. Acetyl-CoA:orthophosphate acetyltransferase, encoded by (PYU1_T001713) or (PYU1_T000467).
Subsystem: sulfoacetaldehyde degradation I

- UDP-N-acetyl-α-D-muramoyl-L-alanyl-γ-D-glutamyl-meso-2,6-diaminopimeloyl-D-alanyl-D-alanine + di-trans,octa-cis-undecaprenyl phosphate -> Und-PP-Mur2Ac-L-Ala-γ-D-Glu-DAP-D-Ala-D-Ala + UMP in the cytosol. UDP-N-acetylmuramoyl-L-alanyl-D-glutamyl-meso-2,6-diaminopimelyl-D-alanyl-D-alanine:undecaprenyl-phosphate transferase, encoded by PYU1_T009696.
Subsystem: peptidoglycan biosynthesis I (meso-diaminopimelate containing)

- a CDP-diacylglycerol + L-serine -> CMP + a phosphatidylserine + H+ in the cytosol. CDP-diacylglycerol-L-serine O-phosphatidyltransferase, encoded by (PYU1_T007839) or (PYU1_T000542).
- a phosphatidylserine + H+ -> a phosphatidylethanolamine + CO2 in the cytosol. PS decarboxylase, encoded by (PYU1_T005100) or (PYU1_T009274) or (PYU1_T013922) or (PYU1_T008381) or (PYU1_T004755 and PYU1_T004557 and PYU1_T004637) or (PYU1_T004751) or (PYU1_T007686) or (PYU1_T010199).
Subsystem: phosphatidylethanolamine biosynthesis I

- α-D-glucopyranose 1-phosphate <-> D-glucopyranose 6-phosphate in the cytosol. alpha-D-Glucose 1-phosphate 1,6-phosphomutase, encoded by (PYU1_T001767) or (PYU1_T009823) or (PYU1_T011618) or (PYU1_T002957 and PYU1_T002947) or (PYU1_T002957) or (PYU1_T002947).
Subsystem: CDP-6-deoxy-D-gulose biosynthesis

- α-D-glucopyranose 1-phosphate <-> D-glucopyranose 6-phosphate in the cytosol. alpha-D-Glucose 1-phosphate 1,6-phosphomutase, encoded by (PYU1_T001767) or (PYU1_T009823) or (PYU1_T011618) or (PYU1_T002957 and PYU1_T002947) or (PYU1_T002957) or (PYU1_T002947).
Subsystem: starch degradation III

- α-D-glucopyranose 1-phosphate <-> D-glucopyranose 6-phosphate in the cytosol. alpha-D-Glucose 1-phosphate 1,6-phosphomutase, encoded by (PYU1_T001767) or (PYU1_T009823) or (PYU1_T011618) or (PYU1_T002957 and PYU1_T002947) or (PYU1_T002957) or (PYU1_T002947).
Subsystem: starch degradation V

- H+ + prephenate <-> 3-phenyl-2-oxopropanoate + H2O + CO2 in the cytosol. Prephenate hydro-lyase (decarboxylating), encoded by (PYU1_T003668) or (PYU1_T006712) or (PYU1_T013734).
Subsystem: L-phenylalanine biosynthesis III (cytosolic, plants)

- prephenate + NAD+ -> 3-(4-hydroxyphenyl)pyruvate + CO2 + NADH in the cytosol. Prephenate:NAD+ oxidoreductase(decarboxylating), encoded by (PYU1_T013734) or (PYU1_T006710).
Subsystem: 3-dimethylallyl-4-hydroxybenzoate biosynthesis

- 2 glutathione + an oxidized glutaredoxin -> glutathione disulfide + a reduced glutaredoxin in the cytosol. glutaredoxin reductase (glutathione), no gene assigned.
Subsystem: glutathione-glutaredoxin redox reactions

- 2 glutathione + an oxidized glutaredoxin -> glutathione disulfide + a reduced glutaredoxin in the cytosol. glutaredoxin reductase (glutathione), no gene assigned.
- L-serine + acetyl-CoA -> O-acetyl-L-serine + CoA in the cytosol. serine O-acetyltransferase, encoded by (PYU1_T005794) or (PYU1_T010832 and PYU1_T010833 and PYU1_T012792).
Subsystem: L-cysteine biosynthesis VII (from S-sulfo-L-cysteine)

- propanoyl-CoA + an oxidized electron-transfer flavoprotein + H+ -> acryloyl-CoA + a reduced electron-transfer flavoprotein in the cytosol. PROPCOASYN-RXN, encoded by PYU1_T002830.
- 3-hydroxypropanoyl-CoA + H2O -> H+ + 3-hydroxypropanoate + CoA in the cytosol. rxn02261, encoded by PYU1_T012895.
Subsystem: beta-alanine biosynthesis II

- propanoate + ATP <-> propanoyl phosphate + ADP in the cytosol. ATP:acetate phosphotransferase, encoded by PYU1_T003737.
Subsystem: (S)-propane-1,2-diol degradation

- protoheme + 2 H+ <-> protoporphyrin IX + Fe2+ in the cytosol. Protoporphyrin ferro-lyase, encoded by (PYU1_T014251) or (PYU1_T011780).
- uroporphyrinogen-III + 4 H+ -> coproporphyrinogen III + 4 CO2 in the cytosol. Uroporphyrinogen-III carboxy-lyase, encoded by (PYU1_T000231 and PYU1_T000229) or (PYU1_T004092).
Subsystem: heme b biosynthesis II (oxygen-independent)

- D-ribose 5-phosphate + ATP <-> H+ + 5-phospho-α-D-ribose 1-diphosphate + AMP in the cytosol. ATP:D-ribose-5-phosphate pyrophosphotransferase, encoded by (PYU1_T005275) or (PYU1_T001928) or (PYU1_T005385) or (PYU1_T006670) or (PYU1_T001928 and PYU1_T005275 and PYU1_T006670).
Subsystem: PRPP biosynthesis

- pseudouridine + ATP -> H+ + pseudouridine 5'-phosphate + ADP in the cytosol. ATP:pseudouridine 5'-phosphotransferase, encoded by PYU1_T000948.
- D-ribofuranose 5-phosphate + uracil <-> H2O + pseudouridine 5'-phosphate in the cytosol. Uracil hydro-lyase (adding D-ribose 5-phosphate), encoded by (PYU1_T000948) or (PYU1_T006633).
Subsystem: pseudouridine degradation

- S-adenosyl-L-methionine + putrescine -> H+ + S-adenosyl-L-homocysteine + N-methylputrescine in the cytosol. S-Adenosyl-L-methionine:putrescine N-methyltransferase, encoded by PYU1_T008324.
Subsystem: N-methyl-Δ1-pyrrolinium cation biosynthesis

- 4-amino-2-methyl-5-(phosphooxymethyl)pyrimidine + ATP -> 4-amino-2-methyl-5-(diphosphooxymethyl)pyrimidine + ADP in the cytosol. ATP:4-amino-2-methyl-5-phosphomethylpyrimidine phosphotransferase, encoded by (PYU1_T005231 and PYU1_T007670) or (PYU1_T007670) or (PYU1_T005231) or (PYU1_T006938).
Subsystem: 4-amino-2-methyl-5-diphosphomethylpyrimidine biosynthesis

- pyruvate + NADP+ + CoA <-> acetyl-CoA + CO2 + NADPH in the cytosol. pyruvate:NADP+ 2-oxidoreductase (CoA-acetylating), encoded by PYU1_T014586.
Subsystem: acetyl-CoA biosynthesis II (NADP-dependent pyruvate dehydrogenase)

- NAD+ + CoA + pyruvate -> CO2 + NADH + acetyl-CoA in the cytosol. pyruvate:NAD+ 2-oxidoreductase (CoA-acetylating), encoded by (PYU1_T001529) or (PYU1_T014140) or (PYU1_T014202).
Subsystem: superpathway of glycolysis, pyruvate dehydrogenase, TCA, and glyoxylate bypass

- NAD+ + CoA + pyruvate -> CO2 + NADH + acetyl-CoA in the cytosol. pyruvate:NAD+ 2-oxidoreductase (CoA-acetylating), encoded by (PYU1_T001529) or (PYU1_T014140) or (PYU1_T014202).
- succinate + CoA + ATP <-> succinyl-CoA + ADP + phosphate in the cytosol. Succinate:CoA ligase (ADP-forming), encoded by (PYU1_T005758) or (PYU1_T006405).
Subsystem: pyruvate fermentation to acetate V

- quercetin + dioxygen -> 2-protocatechuoylphloroglucinolcarboxylate + carbon monoxide in the cytosol. quercetin 2,3-dioxygenase, encoded by (PYU1_T002939 and PYU1_T002944 and PYU1_T002948 and PYU1_T002946 and PYU1_T002969 and PYU1_T002945 and PYU1_T002956 and PYU1_T002959 and PYU1_T002958) or (PYU1_T002939 and PYU1_T002944 and PYU1_T002946 and PYU1_T002969 and PYU1_T002956 and PYU1_T002959 and PYU1_T002958) or (PYU1_T002948 and PYU1_T002945).
Subsystem: rutin degradation

- a guanine34 in tRNA + queuine -> a queuosine34 in tRNA + guanine in the cytosol. queuine tRNA-ribosyltransferase, encoded by PYU1_T001669.
Subsystem: queuosine biosynthesis II (queuine salvage)

- (R)-citramalate <-> citraconate + H2O in the cytosol. (R)-2-Methylmalate hydro-lyase, encoded by (PYU1_T004809 and PYU1_T002876) or (PYU1_T014353).
Subsystem: 2,5-xylenol and 3,5-xylenol degradation

- 1,2-dihydroxy-5-(methylsulfanyl)pent-1-en-3-one + dioxygen -> H+ + 3-(methylsulfanyl)propanoate + formate + carbon monoxide in the cytosol. 1,2-dihydroxy-5-(methylthio)pent-1-en-3-one:oxygen oxidoreductase, encoded by PYU1_T009345.
Subsystem: 3-methylthiopropanoate biosynthesis

- L-methionine + a 2-oxo carboxylate <-> 4-(methylsulfanyl)-2-oxobutanoate + a proteinogenic amino acid in the cytosol. L-methionine:2-oxo-acid aminotransferase, encoded by PYU1_T007127.
Subsystem: dimethylsulfoniopropanoate biosynthesis III (algae and phytoplankton)

- L-methionine + a 2-oxo carboxylate <-> 4-(methylsulfanyl)-2-oxobutanoate + a proteinogenic amino acid in the cytosol. L-methionine:2-oxo-acid aminotransferase, encoded by PYU1_T007127.
Subsystem: L-homomethionine biosynthesis

- acrylamide + H2O -> ammonium + acrylate in the cytosol. Acrylamidase, encoded by (PYU1_T014165) or (PYU1_T007023) or (PYU1_T013557) or (PYU1_T011853) or (PYU1_T008060).
Subsystem: acrylonitrile degradation I

- a [reduced flavoprotein] + 2 cob(II)yrinate a,c-diamide-[corrinoid adenosyltranferase] -> an [oxidized flavoprotein] + 2 cob(I)yrinate a,c-diamide-[corrinoid adenosyltranferase] + 2 H+ in the cytosol. cob(II)yrinic acid-a,c-diamide:FMN oxidoreductase, no gene assigned.
Subsystem: adenosylcobinamide-GDP biosynthesis from cobyrinate a,c-diamide

- a menaquinol + fumarate <-> a menaquinone + succinate in the cytosol. succinate dehydrogenase (ubiquinone), encoded by (PYU1_T005086) or (PYU1_T003423) or (PYU1_T009274) or (PYU1_T002824) or (PYU1_T008824 and PYU1_T008823) or (PYU1_T003343).
Subsystem: hydrogen to fumarate electron transfer

- a menaquinol + fumarate <-> a menaquinone + succinate in the cytosol. succinate dehydrogenase (ubiquinone), encoded by (PYU1_T005086) or (PYU1_T003423) or (PYU1_T009274) or (PYU1_T002824) or (PYU1_T008824 and PYU1_T008823) or (PYU1_T003343).
- a menaquinone + sn-glycerol 3-phosphate -> a menaquinol + glycerone phosphate in the cytosol. RXN-15740, encoded by (PYU1_T010478) or (PYU1_T013785) or (PYU1_T006730) or (PYU1_T012217).
Subsystem: glycerol-3-phosphate to fumarate electron transfer

- a menaquinol + fumarate <-> a menaquinone + succinate in the cytosol. succinate dehydrogenase (ubiquinone), encoded by (PYU1_T005086) or (PYU1_T003423) or (PYU1_T009274) or (PYU1_T002824) or (PYU1_T008824 and PYU1_T008823) or (PYU1_T003343).
Subsystem: NADH to fumarate electron transfer

- ribitol + NAD+ <-> D-ribulose + NADH + H+ in the cytosol. Ribitol:NAD+ 2-oxidoreductase, encoded by (PYU1_T004517) or (PYU1_T004516 and PYU1_T004515) or (PYU1_T004517 and PYU1_T004516 and PYU1_T004515).
Subsystem: ribitol degradation

- ATP + riboflavin -> FMN + ADP + H+ in the cytosol. ATP:riboflavin 5'-phosphotransferase, encoded by (PYU1_T010310) or (PYU1_T003355).
Subsystem: 5,6-dimethylbenzimidazole biosynthesis I (aerobic)

- ATP + riboflavin -> FMN + ADP + H+ in the cytosol. ATP:riboflavin 5'-phosphotransferase, encoded by (PYU1_T010310) or (PYU1_T003355).
Subsystem: roseoflavin biosynthesis

- D-ribofuranose + ATP -> D-ribofuranose 5-phosphate + ADP + H+ in the cytosol. ATP:D-ribose 5-phosphotransferase, encoded by (PYU1_T013552) or (PYU1_T013734) or (PYU1_T009326) or (PYU1_T010140) or (PYU1_T006710).
Subsystem: ribose phosphorylation

- O-ureido-L-homoserine + L-aspartate + ATP -> H+ + canavaninosuccinate + AMP + diphosphate in the cytosol. RXN-10, encoded by PYU1_T005518.
- canavaninosuccinate -> L-canavanine + fumarate in the cytosol. RXN-22, encoded by (PYU1_T005125) or (PYU1_T004803).
Subsystem: canavanine biosynthesis

- H+ + S-methyl-5'-thioadenosine + H2O -> S-methyl-5'-thioinosine + ammonium in the cytosol. 5-methylthioadenosine deaminase, encoded by PYU1_T000452 and PYU1_T011123 and PYU1_T011124.
Subsystem: S-methyl-5'-thioadenosine degradation III

- 3-fumarylpyruvate + H2O -> H+ + fumarate + pyruvate in the cytosol. fumarylpyruvate hydrolase, encoded by PYU1_T012040.
Subsystem: gentisate degradation I

- 3-fumarylpyruvate + H2O -> H+ + fumarate + pyruvate in the cytosol. fumarylpyruvate hydrolase, encoded by PYU1_T012040.
Subsystem: 5-nitroanthranilate degradation

- a phosphatidylcholine + L-serine -> a phosphatidylserine + choline in the cytosol. phosphatidylcholine-serine O-phosphatidyltransferase, encoded by PYU1_T000542.
Subsystem: phosphatidylserine biosynthesis I

- palmitoyl-CoA + 2 a ferrocytochrome b5 + dioxygen + 2 H+ -> palmitoleoyl-CoA + 2 a ferricytochrome b5 + 2 H2O in the cytosol. RXN-10664, encoded by (PYU1_T008702 and PYU1_T012836) or (PYU1_T009424 and PYU1_T011681 and PYU1_T011881 and PYU1_T009423 and PYU1_T011888 and PYU1_T011668) or (PYU1_T012836) or (PYU1_T009424 and PYU1_T011881 and PYU1_T009423 and PYU1_T011888) or (PYU1_T011681 and PYU1_T011668) or (PYU1_T008702).
- palmitoleoyl-CoA + H2O -> H+ + palmitoleate + CoA in the cytosol. acyl-CoA hydrolase, encoded by (PYU1_T000067 and PYU1_T003221) or (PYU1_T000067) or (PYU1_T005908) or (PYU1_T010643) or (PYU1_T005908 and PYU1_T000067 and PYU1_T003221).
Subsystem: palmitoleate biosynthesis IV (fungi and animals)

- palmitoyl-CoA + 2 a ferrocytochrome b5 + dioxygen + 2 H+ -> palmitoleoyl-CoA + 2 a ferricytochrome b5 + 2 H2O in the cytosol. RXN-10664, encoded by (PYU1_T008702 and PYU1_T012836) or (PYU1_T009424 and PYU1_T011681 and PYU1_T011881 and PYU1_T009423 and PYU1_T011888 and PYU1_T011668) or (PYU1_T012836) or (PYU1_T009424 and PYU1_T011881 and PYU1_T009423 and PYU1_T011888) or (PYU1_T011681 and PYU1_T011668) or (PYU1_T008702).
Subsystem: sorgoleone biosynthesis

- methyl (indol-3-yl)acetate + H2O -> H+ + (indol-3-yl)acetate + methanol in the cytosol. RXN-10711, encoded by (PYU1_T003515) or (PYU1_T003153 and PYU1_T003154).
Subsystem: methyl indole-3-acetate interconversion

- feruloyl-CoA + 16-hydroxypalmitate -> CoA + 16-feruloyloxypalmitate in the cytosol. HHT, encoded by PYU1_T008160.
Subsystem: esterified suberin biosynthesis

- UDP-α-D-glucose + quercetin -> quercetin 4'-O-β-D-glucoside + UDP + H+ in the cytosol. RXN-10788, encoded by PYU1_T008599.
Subsystem: quercetin glucoside biosynthesis (Allium)

- L-phenylalanine + 2-oxoglutarate <-> 3-phenyl-2-oxopropanoate + L-glutamate in the cytosol. L-Phenylalanine:2-oxoglutarate aminotransferase, encoded by (PYU1_T013734) or (PYU1_T004751) or (PYU1_T007127).
Subsystem: L-phenylalanine degradation II (anaerobic)

- L-phenylalanine + 2-oxoglutarate <-> 3-phenyl-2-oxopropanoate + L-glutamate in the cytosol. L-Phenylalanine:2-oxoglutarate aminotransferase, encoded by (PYU1_T013734) or (PYU1_T004751) or (PYU1_T007127).
Subsystem: L-phenylalanine degradation VI (Stickland reaction)

- 2-phenylethylamine + dioxygen + H2O -> phenylacetaldehyde + ammonium + hydrogen peroxide in the cytosol. phenylethylamine oxidase, encoded by (PYU1_T005831) or (PYU1_T011922) or (PYU1_T001804) or (PYU1_T002101) or (PYU1_T014036) or (PYU1_T010030) or (PYU1_T013745).
Subsystem: phenylethylamine degradation I

- 1-carboxyvinyl carboxyphosphonate -> carboxyphosphinopyruvate in the cytosol. 1-carboxyvinyl carboxyphosphonate phosphorylmutase, encoded by PYU1_T014565 and PYU1_T014573.
- carboxyphosphinopyruvate + H+ -> 3-(hydroxyphosphinoyl)pyruvate + CO2 in the cytosol. carboxyphosphonopyruvate carboxy-lyase, encoded by PYU1_T014565 and PYU1_T014573.
Subsystem: phosalacine biosynthesis

- 1-carboxyvinyl carboxyphosphonate -> carboxyphosphinopyruvate in the cytosol. 1-carboxyvinyl carboxyphosphonate phosphorylmutase, encoded by PYU1_T014565 and PYU1_T014573.
- carboxyphosphinopyruvate + H+ -> 3-(hydroxyphosphinoyl)pyruvate + CO2 in the cytosol. carboxyphosphonopyruvate carboxy-lyase, encoded by PYU1_T014565 and PYU1_T014573.
Subsystem: phosphinothricin tripeptide biosynthesis

- all-trans-retinol + NADP+ <-> NADPH + all-trans-retinal + H+ in the cytosol. retinol: NADP+ oxidoreductase, encoded by PYU1_T001173.
Subsystem: the visual cycle I (vertebrates)

- 2 S-sulfanylglutathione + a reduced two electron carrier <-> bisorganyltrisulfane + hydrogen sulfide + an oxidized electron carrier in the cytosol. RXN-10851, no gene assigned.
Subsystem: superpathway of sulfide oxidation (Acidithiobacillus ferrooxidans)

- S-adenosyl-L-methionine + L-dopa -> 3-O-methyldopa + S-adenosyl-L-homocysteine + H+ in the cytosol. L-dopa O-methyltransferase, encoded by (PYU1_T010142 and PYU1_T010143 and PYU1_T010144 and PYU1_T010145) or (PYU1_T013303 and PYU1_T013302 and PYU1_T002748 and PYU1_T002749).
Subsystem: L-dopa degradation

- an oxidized electron carrier + 2 L-ascorbate + 2 H+ -> a reduced two electron carrier + 2 monodehydroascorbate radical in the cytosol. ascorbate oxidase, no gene assigned.
- 2 monodehydroascorbate radical -> L-ascorbate + dehydroascorbate + 2 H+ in the cytosol. rxn02280, no gene assigned.
Subsystem: ascorbate recycling (cytosolic)

- UDP-N-acetyl-α-D-muramoyl-L-alanyl-γ-D-glutamyl-meso-2,6-diaminopimeloyl-D-alanyl-D-alanine + trans,octacis-decaprenyl phosphate -> Mur2Ac(oyl-L-Ala-γ-D-Glu-DAP-D-Ala-D-Ala)-PP-Dec + UMP in the cytosol. RXN-11028, encoded by PYU1_T009696.
Subsystem: peptidoglycan biosynthesis III (mycobacteria)

- H+ + feruloyl-CoA + NADPH -> coniferaldehyde + NADP+ + CoA in the cytosol. Coniferyl aldehyde:NADP+ oxidoreductase (CoA-cinnamoylating), encoded by PYU1_T003979.
Subsystem: capsiconiate biosynthesis

- S-adenosyl-L-methionine + L-selenomethionine -> S-adenosyl-L-homocysteine + Se-methyl-Se-L-methionine in the cytosol. S-Adenosyl-L-methionine:L-methionine S-methyltransferase, encoded by PYU1_T007432.
Subsystem: seleno-amino acid detoxification and volatilization II

- S-adenosyl-L-methionine + L-selenomethionine -> S-adenosyl-L-homocysteine + Se-methyl-Se-L-methionine in the cytosol. S-Adenosyl-L-methionine:L-methionine S-methyltransferase, encoded by PYU1_T007432.
Subsystem: seleno-amino acid detoxification and volatilization I

- 5,6-dihydrothymine + H2O <-> 3-(carbamoylamino)-2-methylpropanoate + H+ in the cytosol. 5,6-Dihydrothymine amidohydrolase, encoded by PYU1_T002955.
Subsystem: thymine degradation

- 4-aminobutanoate + L-histidine + ATP -> H+ + homocarnosine + ADP + phosphate in the cytosol. L-histidine:4-aminobutanoate ligase (ADP-forming), encoded by (PYU1_T010167) or (PYU1_T006391) or (PYU1_T006391 and PYU1_T007465).
Subsystem: homocarnosine biosynthesis

- trans-caffeate + CoA + ATP -> (E)-caffeoyl-CoA + AMP + diphosphate in the cytosol. 3,4-Dihydroxy-trans-cinnamate:CoA ligase (AMP-forming), encoded by (PYU1_T006149 and PYU1_T014336 and PYU1_T005935 and PYU1_T006147 and PYU1_T013067 and PYU1_T006145 and PYU1_T006150 and PYU1_T006148) or (PYU1_T012368) or (PYU1_T013067 and PYU1_T005935) or (PYU1_T006145 and PYU1_T006148) or (PYU1_T006147).
Subsystem: caffeoylglucarate biosynthesis

- trans-caffeate + CoA + ATP -> (E)-caffeoyl-CoA + AMP + diphosphate in the cytosol. 3,4-Dihydroxy-trans-cinnamate:CoA ligase (AMP-forming), encoded by (PYU1_T006149 and PYU1_T014336 and PYU1_T005935 and PYU1_T006147 and PYU1_T013067 and PYU1_T006145 and PYU1_T006150 and PYU1_T006148) or (PYU1_T012368) or (PYU1_T013067 and PYU1_T005935) or (PYU1_T006145 and PYU1_T006148) or (PYU1_T006147).
Subsystem: trans-caffeate degradation (aerobic)

- trans-caffeate + CoA + ATP -> (E)-caffeoyl-CoA + AMP + diphosphate in the cytosol. 3,4-Dihydroxy-trans-cinnamate:CoA ligase (AMP-forming), encoded by (PYU1_T006149 and PYU1_T014336 and PYU1_T005935 and PYU1_T006147 and PYU1_T013067 and PYU1_T006145 and PYU1_T006150 and PYU1_T006148) or (PYU1_T012368) or (PYU1_T013067 and PYU1_T005935) or (PYU1_T006145 and PYU1_T006148) or (PYU1_T006147).
Subsystem: suberin monomers biosynthesis

- aldehydo-D-ribose 5-phosphate + D-glyceraldehyde 3-phosphate + L-glutamine -> pyridoxal 5'-phosphate + L-glutamate + phosphate + 3 H2O + H+ in the cytosol. D-ribose 5-phosphate,D-glyceraldehyde 3-phosphate pyridoxal 5'-phosphate-lyase, encoded by (PYU1_T004182) or (PYU1_T008319) or (PYU1_T012882).
Subsystem: pyridoxal 5'-phosphate biosynthesis II

- UDP-N-acetyl-α-D-muramoyl-L-alanyl-γ-D-glutamyl-L-lysyl-D-alanine + di-trans,octa-cis-undecaprenyl phosphate -> Und-PP-Mur2Ac-L-Ala-γ-D-Glu-L-Lys-D-Ala + UMP in the cytosol. RXN-11347, encoded by PYU1_T009696.
Subsystem: peptidoglycan biosynthesis V (beta-lactam resistance)

- 9,15,9'-tri-cis-ζ-carotene <-> 9,9'-di-cis-ζ-carotene in the cytosol. 15-cis-zeta-carotene isomerase, encoded by PYU1_T007728.
Subsystem: trans-lycopene biosynthesis II (oxygenic phototrophs and green sulfur bacteria)

- a ceramide + H2O -> a fatty acid + a sphingoid base in the cytosol. RXN-11375, encoded by (PYU1_T010866) or (PYU1_T009166 and PYU1_T004936 and PYU1_T004935 and PYU1_T009169 and PYU1_T009162 and PYU1_T015217) or (PYU1_T003973).
- a sphingoid base + ATP -> a sphingoid 1-phosphate + ADP + H+ in the cytosol. ATP:sphinganine 1-phosphotransferase, encoded by (PYU1_T008300) or (PYU1_T008305 and PYU1_T008304) or (PYU1_T008299) or (PYU1_T008299 and PYU1_T008305 and PYU1_T008304).
Subsystem: ceramide degradation

- H+ + a pimeloyl-[acp] + L-alanine -> (8S)-8-amino-7-oxononanoate + CO2 + a soluble [acyl-carrier protein] in the cytosol. RXN-11484, encoded by (PYU1_T005047) or (PYU1_T000039) or (PYU1_T002256) or (PYU1_T003901) or (PYU1_T007059).
Subsystem: 8-amino-7-oxononanoate biosynthesis II

- H+ + a pimeloyl-[acp] + L-alanine -> (8S)-8-amino-7-oxononanoate + CO2 + a soluble [acyl-carrier protein] in the cytosol. RXN-11484, encoded by (PYU1_T005047) or (PYU1_T000039) or (PYU1_T002256) or (PYU1_T003901) or (PYU1_T007059).
Subsystem: 8-amino-7-oxononanoate biosynthesis I

- H+ + a pimeloyl-[acp] + L-alanine -> (8S)-8-amino-7-oxononanoate + CO2 + a soluble [acyl-carrier protein] in the cytosol. RXN-11484, encoded by (PYU1_T005047) or (PYU1_T000039) or (PYU1_T002256) or (PYU1_T003901) or (PYU1_T007059).
Subsystem: 8-amino-7-oxononanoate biosynthesis IV

- gibberellin A1 + 2-oxoglutarate + dioxygen -> gibberellin A8 + succinate + CO2 in the cytosol. (Gibberellin-1),2-oxoglutarate:oxygen oxidoreductase, encoded by (PYU1_T001913) or (PYU1_T001914).
Subsystem: gibberellin inactivation I (2beta-hydroxylation)

- a [glycerolipid]-linoleate + dioxygen + 2 a ferrocytochrome b5 + 2 H+ -> a [glycerolipid]-γ-linolenate + 2 a ferricytochrome b5 + 2 H2O in the cytosol. RXN-11680, encoded by PYU1_T014531.
Subsystem: arachidonate biosynthesis I (6-desaturase, lower eukaryotes)

- (2S)-3-sulfolactate + NAD+ <-> 3-sulfopyruvate + NADH + H+ in the cytosol. (R)-2-Hydroxyacid:NAD+ oxidoreductase, encoded by PYU1_T005898 and PYU1_T000399 and PYU1_T000401.
Subsystem: sulfolactate degradation I

- L-cysteate + 2-oxoglutarate <-> 3-sulfopyruvate + L-glutamate in the cytosol. L-Cysteate:2-oxoglutarate aminotransferase, encoded by (PYU1_T004751) or (PYU1_T007127).
Subsystem: (R)-cysteate degradation

- L-cysteate + 2-oxoglutarate <-> 3-sulfopyruvate + L-glutamate in the cytosol. L-Cysteate:2-oxoglutarate aminotransferase, encoded by (PYU1_T004751) or (PYU1_T007127).
Subsystem: sulfolactate degradation III

- L-cysteate + 2-oxoglutarate <-> 3-sulfopyruvate + L-glutamate in the cytosol. L-Cysteate:2-oxoglutarate aminotransferase, encoded by (PYU1_T004751) or (PYU1_T007127).
Subsystem: coenzyme M biosynthesis II

- (2E,6E)-farnesyl diphosphate + H2O -> H+ + (2E,6E)-farnesyl phosphate + phosphate in the cytosol. farnesyl diphosphate phosphatase, encoded by PYU1_T009959.
Subsystem: juvenile hormone III biosynthesis I

- 5α-cholesta-7,24-dien-3β-ol + 2 a ferrocytochrome b5 + dioxygen + 2 H+ -> 7-dehydrodesmosterol + 2 a ferricytochrome b5 + 2 H2O in the cytosol. RXN-11887, encoded by PYU1_T008925.
- 7-dehydrodesmosterol + NADPH + H+ -> desmosterol + NADP+ in the cytosol. RXN66-27, encoded by (PYU1_T000328 and PYU1_T000279 and PYU1_T000297) or (PYU1_T005218).
Subsystem: cholesterol biosynthesis III (via desmosterol)

- spermine + dioxygen + H2O -> spermidine + 3-aminopropanal + hydrogen peroxide in the cytosol. poylamine oxidase, encoded by PYU1_T013745.
- spermidine + dioxygen + H2O -> putrescine + 3-aminopropanal + hydrogen peroxide in the cytosol. AtPAO3, encoded by PYU1_T013745.
Subsystem: spermine and spermidine degradation III

- N1-acetylspermidine + dioxygen + H2O -> putrescine + 3-acetamidopropanal + hydrogen peroxide in the cytosol. N1-acetylspermidine:oxygen oxidoreductase (3-acetamidopropanal-forming), encoded by PYU1_T013745.
- spermine + dioxygen + H2O -> spermidine + 3-aminopropanal + hydrogen peroxide in the cytosol. poylamine oxidase, encoded by PYU1_T013745.
Subsystem: spermine and spermidine degradation I

- UDP-α-D-galactose + a β-D-glucosyl-N-acylsphingosine -> a lactosylceramide + H+ + UDP in the cytosol. 1-4 galactosyltransferase, encoded by PYU1_T014024.
- CMP-N-acetyl-β-neuraminate + a ganglioside GA1 -> CMP + H+ + a ganglioside GM1b in the cytosol. RXN-18287, encoded by PYU1_T004005.
Subsystem: ganglio-series glycosphingolipids biosynthesis

- UDP-α-D-galactose + a β-D-glucosyl-N-acylsphingosine -> a lactosylceramide + H+ + UDP in the cytosol. 1-4 galactosyltransferase, encoded by PYU1_T014024.
- CMP-N-acetyl-β-neuraminate + SSEA-3 -> SSEA-4 + CMP + H+ in the cytosol. RXN-18299, encoded by PYU1_T004005.
Subsystem: globo-series glycosphingolipids biosynthesis

- UDP-α-D-galactose + a β-D-glucosyl-N-acylsphingosine -> a lactosylceramide + H+ + UDP in the cytosol. 1-4 galactosyltransferase, encoded by PYU1_T014024.
Subsystem: neolacto-series glycosphingolipids biosynthesis

- UDP-α-D-glucose + solasodine -> UDP + solasodine 3-O-β-D-glucoside + H+ in the cytosol. UDP-glucose:sterol 3-O-beta-D-glucosyltransferase, encoded by PYU1_T001269.
Subsystem: solasodine glycosylation

- a rhamnogalacturonan type I + H2O -> [rhamnogalacturonan I oligosaccharide]-α-L-rhamnose + 4-deoxy-4,5-unsaturated α-D-galactopyranosyluronate-[rhamnogalacturonan I oligosaccharide] in the cytosol. RG-lyase, encoded by (PYU1_T004681 and PYU1_T004680) or (PYU1_T003637 and PYU1_T003636) or (PYU1_T003637 and PYU1_T011384 and PYU1_T003636) or (PYU1_T013395) or (PYU1_T002542 and PYU1_T002541 and PYU1_T007532 and PYU1_T012442 and PYU1_T012446 and PYU1_T007530 and PYU1_T007528 and PYU1_T009536 and PYU1_T012455 and PYU1_T007525 and PYU1_T012441 and PYU1_T007535 and PYU1_T007523 and PYU1_T012448 and PYU1_T001053).
Subsystem: rhamnogalacturonan type I degradation II (bacteria)

- 4,4'-diapolycopen-4,4'-dial + 2 H2O + 2 an oxidized electron carrier -> 4,4'-diapolycopenedioate + 2 a reduced two electron carrier + 2 H+ in the cytosol. 4,4'-diapolycopenedial dehydrogenase, encoded by PYU1_T009261 and PYU1_T009278 and PYU1_T009279 and PYU1_T013942.
Subsystem: 4,4'-diapolycopenedioate biosynthesis

- UDP-α-D-glucose + sulfite + H+ -> UDP-α-D-sulfoquinovopyranose + H2O in the cytosol. UDP-6-sulfo-6-deoxyglucose sulfohydrolase, encoded by (PYU1_T013928) or (PYU1_T002467).
Subsystem: sulfoquinovosyl diacylglycerol biosynthesis

- all-trans-10'-apo-β-carotenal + dioxygen -> 13-apo-β-carotenone + (2E,4E,6E)-4-methylocta-2,4,6-trienedial in the cytosol. all-trans-β-apo-10'-carotenal 13,14-cleaving dioxygenase, encoded by (PYU1_T003404) or (PYU1_T003401).
Subsystem: carotenoid cleavage

- 2 L-ascorbate + hydrogen peroxide -> L-ascorbate + dehydroascorbate + 2 H2O in the cytosol. L-Ascorbate:hydrogen-peroxide oxidoreductase, encoded by PYU1_T004167.
- dehydroascorbate + H2O -> 2,3-didehydro-L-gulonate in the cytosol. L-Dehydroascorbate lactonohydrolase, no gene assigned.
Subsystem: L-ascorbate degradation II (bacterial, aerobic)

- S-adenosyl-L-methionine + a carboxymethyluridine34 in tRNA -> a 5-(2-methoxy-2-oxoethyl)uridine34 in tRNA + S-adenosyl-L-homocysteine in the cytosol. ABH8, encoded by (PYU1_T000899 and PYU1_T005751) or (PYU1_T005750) or (PYU1_T000899) or (PYU1_T005751) or (PYU1_T011486).
Subsystem: tRNA-uridine 2-thiolation (cytoplasmic)

- a (3E,5Z)-alka-3,5-dienoyl-CoA -> a (2E,4E)-2,4-dienoyl-CoA in the cytosol. delta(3,5)-delta(2,4)-dienoyl-CoA isomerase, encoded by PYU1_T003937.
Subsystem: fatty acid beta-oxidation V (unsaturated, odd number, di-isomerase-dependent)

- an all-trans retinol-[cellular-retinol-binding-protein] + NAD+ -> an all-trans retinal-[cellular-retinol-binding-protein] + NADH + H+ in the cytosol. MDR, encoded by (PYU1_T005137 and PYU1_T005140 and PYU1_T005141) or (PYU1_T001173).
Subsystem: retinoate biosynthesis I

- L-cysteine + an unsulfurated -> L-alanine + a sulfurated in the cytosol. IscS, encoded by PYU1_T013385.
Subsystem: L-alanine biosynthesis III

- 2-(2-carboxy-4-methylthiazol-5-yl)ethyl phosphate + 4-amino-2-methyl-5-(diphosphooxymethyl)pyrimidine + 2 H+ -> thiamine phosphate + CO2 + diphosphate in the cytosol. 2-methyl-4-amino-5-hydroxymethylpyrimidine-diphosphate:2-(2-carboxy-4-methylthiazol-5-yl)ethyl phosphate 2-methyl-4-aminopyrimidine-5-methenyltransferase, encoded by PYU1_T005231 and PYU1_T007670.
Subsystem: thiamine diphosphate biosynthesis II (Bacillus)

- 2-(2-carboxy-4-methylthiazol-5-yl)ethyl phosphate + 4-amino-2-methyl-5-(diphosphooxymethyl)pyrimidine + 2 H+ -> thiamine phosphate + CO2 + diphosphate in the cytosol. 2-methyl-4-amino-5-hydroxymethylpyrimidine-diphosphate:2-(2-carboxy-4-methylthiazol-5-yl)ethyl phosphate 2-methyl-4-aminopyrimidine-5-methenyltransferase, encoded by PYU1_T005231 and PYU1_T007670.
- thiamine + ATP -> H+ + thiamine diphosphate + AMP in the cytosol. ATP:thiamin pyrophosphotransferase, encoded by (PYU1_T011464) or (PYU1_T010248) or (PYU1_T012708) or (PYU1_T011240).
Subsystem: thiamine diphosphate biosynthesis III (Staphylococcus)

- 2-[(2R,5Z)-2-carboxy-4-methylthiazol-5(2H)-ylidene]ethyl phosphate + 4-amino-2-methyl-5-(diphosphooxymethyl)pyrimidine + 2 H+ -> thiamine phosphate + CO2 + diphosphate in the cytosol. thiamin phosphate synthase, encoded by PYU1_T005231 and PYU1_T007670.
Subsystem: thiamine diphosphate biosynthesis I (E. coli)

- aminomethylpyrimidine + H2O -> 4-amino-2-methyl-5-pyrimidinemethanol + ammonium in the cytosol. 4-amino-5-aminomethyl-2-methylpyrimidine aminohydrolase, encoded by (PYU1_T005231 and PYU1_T007670) or (PYU1_T003303) or (PYU1_T007670) or (PYU1_T005231) or (PYU1_T006938).
Subsystem: base-degraded thiamine salvage

- a long-chain fatty acid + CoA + ATP -> a long-chain fatty acyl-CoA + diphosphate + AMP in the cytosol. Palmitate:CoA ligase (AMP-forming), encoded by (PYU1_T000067 and PYU1_T003221) or (PYU1_T008755) or (PYU1_T013087) or (PYU1_T008626) or (PYU1_T008123) or (PYU1_T005908) or (PYU1_T014497) or (PYU1_T003221) or (PYU1_T010975) or (PYU1_T000067) or (PYU1_T014494 and PYU1_T014500 and PYU1_T014491 and PYU1_T014493) or (PYU1_T014494 and PYU1_T014493 and PYU1_T014497 and PYU1_T014500 and PYU1_T014491) or (PYU1_T009179) or (PYU1_T006149 and PYU1_T014336 and PYU1_T005935 and PYU1_T006147 and PYU1_T013067 and PYU1_T006145 and PYU1_T006150 and PYU1_T006148) or (PYU1_T003901 and PYU1_T001953 and PYU1_T001952) or (PYU1_T005908 and PYU1_T000067 and PYU1_T003221) or (PYU1_T009084) or (PYU1_T009060) or (PYU1_T006185) or (PYU1_T006184).
- a long-chain fatty acyl-CoA + ethanol -> a long-chain acyl ethyl ester + CoA in the cytosol. ethanol—long-chain acyl CoA acyltransferase, encoded by (PYU1_T010076) or (PYU1_T000920 and PYU1_T000919).
Subsystem: long chain fatty acid ester synthesis (engineered)

- ATP + H+ + selenate -> adenosine 5'-phosphoselenate + diphosphate in the cytosol. ATP:sulfate adenylyltransferase, encoded by (PYU1_T012984) or (PYU1_T003440).
- adenosine 5'-phosphoselenate + 2 glutathione -> selenite + AMP + glutathione disulfide + 2 H+ in the cytosol. RXN-12721, encoded by PYU1_T009949.
Subsystem: selenate reduction